One subsystem of EMBL GEMs Roseiflexus castenholzii DSM 13941, a genome-scale metabolic model of Roseiflexus castenholzii DSM 13941: 6 reactions and 4 genes.
The model file names no subsystems; reactions are grouped by the subsystem or pathway that their identifiers have in BiGG, VMH, KEGG or MetaCyc, so a group may be only a fragment of its pathway.

1. Lysine oxygenase, EC 1.13.12.2
   L-Lysine + O2 → CO2 + H+ + H2O + 5-Aminopentanamide  (cytosol)
   Genes: WP_012120380.1

2. APENTAMAH, EC 3.5.1.30
   H2O + 5-Aminopentanamide → 5-Aminopentanoate + Ammonia  (cytosol)

3. 5-aminopentanoate:2-oxoglutarate aminotransferase, EC 2.6.1.48
   2-Oxoglutarate + 5-Aminopentanoate ⇌ L-Glutamate + 5-Oxopentanoate  (cytosol)
   Genes: WP_011997658.1

4. Glutarate-semialdehyde:NAD+ oxidoreductase, EC 1.2.1.20
   H2O + NAD+ + 5-Oxopentanoate → 2 H+ + NADH + Glutarate  (cytosol)
   Genes: WP_012121418.1

5. Glutaryl-CoA synthetase, EC 6.2.1.6
   ATP + CoA + Glutarate → ADP + Phosphate + Glutaryl-CoA  (cytosol)
   Genes: WP_012122202.1

6. Glutaryl-CoA dehydrogenase (citosol), EC 1.3.99.7
   FAD + H+ + Glutaryl-CoA → Crotonoyl-CoA + CO2 + FADH2  (cytosol)

Subsystem: Lysine metabolism